One subsystem of Minicystis-rosea (paromita98/RECONSTRUCTION-OF-GENOME-SCALE-METABOLIC-MODEL), a genome-scale metabolic model of Minicystis rosea: 3 reactions and 18 genes.

- H2O + ATP → H+ + ADP + Phosphate in the cytosol. ATP phosphohydrolase (protein-secreting) (EC 7.1.2.2, 3.6.3.14), encoded by NZ_CP016211_1_11247843_11249516 or NZ_CP016211_1_10067800_10068834 or NZ_CP016211_1_12942304_12941300 or NZ_CP016211_1_139702_138959 or NZ_CP016211_1_3291309_3293051 or NZ_CP016211_1_5379507_5378080 or NZ_CP016211_1_9443324_9441858.
- H2O [cytosol] + ATP [cytosol] + Phosphate [extracellular space] → H+ [cytosol] + ADP [cytosol] + 2 Phosphate [cytosol]. phosphate-transporting ATPase (EC 3.6.3.27, 3.A.1.7.-, 7.3.2.1), encoded by NZ_CP016211_1_139702_138959 or NZ_CP016211_1_8635201_8636202 or NZ_CP016211_1_9787853_9788899.
- H2O [cytosol] + ATP [cytosol] + fe3 [extracellular space] → H+ [cytosol] + fe3 [cytosol] + ADP [cytosol] + Phosphate [cytosol]. ATP phosphohydrolase (ferric-ion-transporting) (EC 3.6.3.30, 7.2.2.e), encoded by NZ_CP016211_1_10597470_10595557 or NZ_CP016211_1_12141069_12140023 or NZ_CP016211_1_5196099_5195023 or NZ_CP016211_1_5372535_5370307 or NZ_CP016211_1_5605187_5603820 or NZ_CP016211_1_6748159_6746456 or NZ_CP016211_1_6993027_6994082 or NZ_CP016211_1_7375705_7374044 or NZ_CP016211_1_9787850_9788860.

Genes: NZ_CP016211_1_11247843_11249516, NZ_CP016211_1_10067800_10068834, NZ_CP016211_1_12942304_12941300, NZ_CP016211_1_139702_138959, NZ_CP016211_1_3291309_3293051, NZ_CP016211_1_5379507_5378080, NZ_CP016211_1_9443324_9441858, NZ_CP016211_1_8635201_8636202, NZ_CP016211_1_9787853_9788899, NZ_CP016211_1_10597470_10595557, NZ_CP016211_1_12141069_12140023, NZ_CP016211_1_5196099_5195023, NZ_CP016211_1_5372535_5370307, NZ_CP016211_1_5605187_5603820, NZ_CP016211_1_6748159_6746456, NZ_CP016211_1_6993027_6994082, NZ_CP016211_1_7375705_7374044, NZ_CP016211_1_9787850_9788860

Subsystem: arsenate detoxification I